# Pentose and glucuronate interconversions - Solidesulfovibrio sp. DCME
KEGG pathway soli00040
Organism: Solidesulfovibrio sp. DCME (Prokaryotes > Bacteria > Thermodesulfobacteriota > Solidesulfovibrio)
Derived from the reference map by orthology, which does not show that the pathway is active here.
Only part of this genome's gene assignments is listed here.
Class: Metabolism > Carbohydrate metabolism

[Reactions]
  D-Glucose 1-phosphate => UDP-glucose. UTP + D-Glucose 1-phosphate <=> Diphosphate + UDP-glucose (R00289, EC 2.7.7.9). Catalysed by UTP--glucose-1-phosphate uridylyltransferase: galU (ACP59X_09195).
